Organism: Campylobacter mucosalis CCUG 21559. Proteins placed by automatic annotation (unreviewed entries).

Other members. Genes: metK (CMUC_1582, A0A6G5QI77)

Pathway: S-adenosyl-L-methionine biosynthesis (amino-acid biosynthesis) in Campylobacter mucosalis CCUG 21559.
